glutathione biosynthesis

Organism: Drosophila melanogaster
Source: FlyCyc (gene list; steps from MetaCyc) (computationally predicted pathway/genome database)

Identifier: GLUTATHIONESYN-PWY
Pathway class: Enzyme Cofactor Biosynthesis; Reductant Biosynthesis
Part of: γ-glutamyl cycle
Expected taxonomic range: Bacteria; Eukaryota
References: PMID 9431683, 16594069, 8145281, 15302873, 15180996, 16668420, 15012285, 16665956, 6137189, 6151157, 12481075, 1112810, 8612643, 8914526, 9755286, 11402187, 10594104

Summary (from the reference record of this pathway):
General Background

Thiols are compounds that play a major role in the detoxification of stress-inducing factors. In mammals, the major thiol is the tripeptide glutathione (γ-Glu-Cys-Gly, known as GSH). Toxins are conjugated to GSH in the liver by a dedicated enzyme, resulting in a cysteine-toxin conjugate. The conjugate is acetylated in the kidney to form mercapturate, and is then excreted [PMID 8145281] (see glutathione-mediated detoxification I). In addition to oxidative stress management, low molecular weight thiols have been found to be involved in critical cellular processes including DNA synthesis and formaldehyde reduction [Patel98].

Pathogenic bacteria live in a particularly hostile environment, in which the host deliberately generates toxins, including reactive oxygen species, to destroy the invading organism. Thus thiols are particularly important for the survival of these organisms. While GSH is the major thiol in eukaryotic organisms, Gram negative bacteria and the majority of Gram positive bacteria, it is not universal. In some organisms other thiols have taken its role, including coenzyme M, trypanothione, ergothioneine, mycothiol and the ovothiols.

About This Pathway

The synthesis of GSH from its three amino acid precursors L-glutamate, L-cysteine and glycine takes place in the cytosol. GSH is synthesized in all mammalian cells, many plants, and most Gram negative bacteria. In mammals, the liver is a major site of biosynthesis. GSH is synthesized in a two-step reaction, catalyzed by γ-glutamate-cysteine ligase and by glutathione synthetase, requiring a total of two moles of ATP per mole of GSH. The first step is controlled by negative feedback from its end product, GSH. However, feedback inhibition can be partially prevented by an excess of glutamate that blocks the regulatory site on the enzyme [PMID 6151157, 6137189]. When GSH is consumed and feedback inhibition is lost, the availability of cysteine as a precursor can become the limiting factor [PMID 9755286].

In plants

Glutathione is an antioxidant that counteracts reactive oxygen species thus reducing oxidative stress [Noctor98]. It is recognized as a major player in detoxifying xenobiotics [PMID 16665956] by forming less reactive or storage conjugates catalyzed by GHS S-transferases [PMID 15012285]. Glutathione has also been reported to detoxify air pollutants such as ozone and sulfur dioxide [PMID 16668420].

GHS is discussed as important storage form of reduced sulfur regulating inter-organ sulfur allocation and its biosynthesis seems to be coupled with the sulfate assimilation pathway (see sulfate reduction II (assimilatory)) [PMID 12481075]. As a precursor for phytochelatin, the principal metal-binding agent in plants, glutathione is considered a vital component for the detoxification of heavy metals [Grill] [PMID 16594069] [PMID 11402187].

The biosynthesis of glutathione is universally catalyzed in all organisms by two enzymes, glutamate-cysteine ligase [May94] [PMID 15180996] regarded as the rate-limiting step of the pathway [PMID 1112810] and glutathione synthetase [PMID 8612643] [PMID 8914526] [PMID 15302873].

The regulation of the plant enzymes is unlike those reported from other eucaryotes. For the glutamate-cysteine ligase a conformational change has been observed as means to modify enzyme activities in response to redox conditions. That differs from mammalian enzymes that regulate activity through a regulatory subunit of the enzyme [PMID 15180996].

Reaction steps:
1. L-glutamate + L-cysteine + ATP => γ-L-glutamyl-L-cysteine + ADP + phosphate + H+ (EC 6.3.2.2; GLUTCYSLIG-RXN)
2. glycine + γ-L-glutamyl-L-cysteine + ATP => glutathione + ADP + phosphate + H+ (EC 6.3.2.3; GLUTATHIONE-SYN-RXN)

Genes (3): Gclm, Gclc, Gss2
